Araha.8830s0006 targets
Arabidopsis halleri, PlantRegMap

Method: promoter scan with the factor's binding motif, no further support

Genes with the motif in their promoter (93):
Araha.0018s0030, Araha.0305s0001, Araha.0443s0006, Araha.0550s0009, Araha.0602s0028, Araha.0773s0001, Araha.0898s0003, Araha.10219s0004, Araha.10294s0016, Araha.10914s0003, Araha.10953s0003, Araha.11325s0011, Araha.11348s0005, Araha.1153s0003, Araha.11756s0069, Araha.11756s0109, Araha.11756s0163, Araha.11756s0337, Araha.12085s0005, Araha.1212s0004, Araha.12224s0006, Araha.12227s0004, Araha.13083s0001, Araha.13567s0001, Araha.15388s0001,
Araha.1545s0011, Araha.15608s0002, Araha.1578s0025, Araha.1578s0026, Araha.15811s0001, Araha.15811s0006, Araha.15855s0002, Araha.1644s0005, Araha.1657s0012, Araha.16688s0001, Araha.1670s0002, Araha.1909s0001, Araha.19218s0005, Araha.19245s0002, Araha.20405s0006, Araha.21235s0002, Araha.21283s0004, Araha.2177s0018, Araha.2210s0008, Araha.2210s0022, Araha.2214s0025, Araha.22349s0006, Araha.2363s0002, Araha.23752s0007, Araha.24789s0002,
Araha.25299s0012, Araha.2660s0010, Araha.26860s0006, Araha.2912s0006, Araha.29892s0001, Araha.31279s0003, Araha.3224s0015, Araha.32575s0002, Araha.3336s0001, Araha.3362s0033, Araha.3403s0045, Araha.36543s0001, Araha.37574s0001, Araha.4024s0012, Araha.4138s0002, Araha.4174s0001, Araha.42325s0001, Araha.43717s0001, Araha.4531s0025, Araha.4536s0001, Araha.4538s0015, Araha.45685s0001, Araha.4820s0008, Araha.4885s0010, Araha.4945s0002,
Araha.50124s0001, Araha.5052s0023, Araha.5488s0001, Araha.5534s0004, Araha.57288s0005, Araha.57496s0003, Araha.58172s0007, Araha.5821s0011, Araha.6052s0011, Araha.6161s0002, Araha.6538s0014, Araha.6667s0001, Araha.6675s0001, Araha.7837s0015, Araha.8200s0002, Araha.8600s0009, Araha.8689s0017, Araha.9447s0001
